A KEGG organism pathway
Organism: Henckelia pumila (Eukaryotes > Plants > Eudicots > African violet family)
Projected from a reference pathway through KEGG orthologs, so not all of it need apply to this organism.
Only part of this genome's gene assignments is listed here.

Reaction sequence 1 (genes listed for only part of it)
(1) L-Ornithine <=> L-Glutamate 5-semialdehyde. L-Ornithine + 2-Oxoglutarate <=> L-Glutamate 5-semialdehyde + L-Glutamate (R00667, EC 2.6.1.13). Catalysed by ornithine--oxo-acid transaminase: 140887464.
(2) L-Glutamate 5-semialdehyde <=> (S)-1-Pyrroline-5-carboxylate. L-Glutamate 5-semialdehyde <=> (S)-1-Pyrroline-5-carboxylate + H2O (R03314). Non-enzymatic.
(3) (S)-1-Pyrroline-5-carboxylate <=> L-Proline. L-Proline + NAD+ <=> (S)-1-Pyrroline-5-carboxylate + NADH + H+ (R01248, EC 1.5.1.2). Catalysed by pyrroline-5-carboxylate reductase: 140891329. Alternatively: L-Proline + NADP+ <=> (S)-1-Pyrroline-5-carboxylate + NADPH + H+ (R01251, EC 1.5.1.2). Catalysed by pyrroline-5-carboxylate reductase: 140891329.
(4) L-Proline => (S)-1-Pyrroline-5-carboxylate. Reaction R01253.

Further reactions
* N4-Acetylaminobutanal => 4-Acetamidobutanoate. N4-Acetylaminobutanal + NAD+ + H2O <=> 4-Acetamidobutanoate + NADH + H+ (R05050, EC 1.2.1.3). Catalysed by aldehyde dehydrogenase (NAD+): 140875015, 140881863, 140891274; aldehyde dehydrogenase family 7 member A1: 140880941.
* L-Glutamate 5-semialdehyde => L-Glutamate. L-Glutamate 5-semialdehyde + NADP+ + H2O <=> L-Glutamate + NADPH + H+ (R13148, EC 1.2.1.88). Catalysed by 1-pyrroline-5-carboxylate dehydrogenase: 140864194.
* L-Arginine => L-Ornithine. L-Arginine + H2O <=> L-Ornithine + Urea (R00551, EC 3.5.3.1). Catalysed by arginase: 140891085.
* Agmatine => N-Carbamoylputrescine. Agmatine + H2O <=> N-Carbamoylputrescine + Ammonia (R01416, EC 3.5.3.12). Catalysed by agmatine deiminase: 140881171.
* N-Carbamoylputrescine => Putrescine. N-Carbamoylputrescine + H2O <=> Putrescine + CO2 + Ammonia (R01152, EC 3.5.1.53). Catalysed by N-carbamoylputrescine amidase: 140874867.
* 4-Aminobutyraldehyde => 4-Aminobutanoate. 4-Aminobutyraldehyde + NADP+ + H2O <=> 4-Aminobutanoate + NADPH + H+ (R01986, EC 1.2.1.3). Catalysed by aldehyde dehydrogenase (NAD+): 140875015, 140881863, 140891274; aldehyde dehydrogenase family 7 member A1: 140880941.
* 4-Aminobutyraldehyde => 4-Aminobutanoate. 4-Aminobutyraldehyde + NAD+ + H2O <=> 4-Aminobutanoate + NADH + H+ (R02549, EC 1.2.1.3). Catalysed by aldehyde dehydrogenase (NAD+): 140875015, 140881863, 140891274; aldehyde dehydrogenase family 7 member A1: 140880941.
* L-Glutamate 5-semialdehyde => L-Glutamate. L-Glutamate 5-semialdehyde + NAD+ + H2O <=> L-Glutamate + NADH + H+ (R00245, EC 1.2.1.88). Catalysed by 1-pyrroline-5-carboxylate dehydrogenase: 140864194.
* (S)-1-Pyrroline-5-carboxylate => L-Glutamate. (S)-1-Pyrroline-5-carboxylate + NAD+ + 2 H2O <=> L-Glutamate + NADH + H+ (R00707, EC 1.2.1.88). Catalysed by 1-pyrroline-5-carboxylate dehydrogenase: 140864194.
* L-1-Pyrroline-3-hydroxy-5-carboxylate => Hydroxyproline. Hydroxyproline + NAD+ <=> L-1-Pyrroline-3-hydroxy-5-carboxylate + NADH + H+ (R03291, EC 1.5.1.2). Catalysed by pyrroline-5-carboxylate reductase: 140891329.
* L-1-Pyrroline-3-hydroxy-5-carboxylate => Hydroxyproline. Hydroxyproline + NADP+ <=> L-1-Pyrroline-3-hydroxy-5-carboxylate + NADPH + H+ (R03293, EC 1.5.1.2). Catalysed by pyrroline-5-carboxylate reductase: 140891329.
* L-4-Hydroxyglutamate semialdehyde => L-erythro-4-Hydroxyglutamate. L-erythro-4-Hydroxyglutamate + NADH + H+ <=> L-4-Hydroxyglutamate semialdehyde + NAD+ + H2O (R05051, EC 1.2.1.88). Catalysed by 1-pyrroline-5-carboxylate dehydrogenase: 140864194.
* L-erythro-4-Hydroxyglutamate => (4R)-4-Hydroxy-2-oxoglutarate. L-erythro-4-Hydroxyglutamate + 2-Oxoglutarate <=> (4R)-4-Hydroxy-2-oxoglutarate + L-Glutamate (R05052, EC 2.6.1.1). Catalysed by aspartate aminotransferase, chloroplastic: 140875314; aspartate aminotransferase, cytoplasmic: 140867449; aspartate aminotransferase, mitochondrial: 140886804.
* L-1-Pyrroline-3-hydroxy-5-carboxylate => L-erythro-4-Hydroxyglutamate. L-1-Pyrroline-3-hydroxy-5-carboxylate + NAD+ + 2 H2O <=> L-erythro-4-Hydroxyglutamate + NADH + H+ (R04444, EC 1.2.1.88). Catalysed by 1-pyrroline-5-carboxylate dehydrogenase: 140864194.
* L-1-Pyrroline-3-hydroxy-5-carboxylate => L-erythro-4-Hydroxyglutamate. L-1-Pyrroline-3-hydroxy-5-carboxylate + NADP+ + 2 H2O <=> L-erythro-4-Hydroxyglutamate + NADPH + H+ (R04445, EC 1.2.1.88). Catalysed by 1-pyrroline-5-carboxylate dehydrogenase: 140864194.
* Peptide => L-Proline. Peptide + H2O <=> L-Proline + Peptide (R00135, EC 3.4.11.5). Catalysed by proline iminopeptidase: 140888151.

This pathway is Arginine and proline metabolism - Henckelia pumila.
KEGG pathway hpum00330
Class: Metabolism > Amino acid metabolism

Modules complete in this genome
* Proline biosynthesis, glutamate => proline (M00015)
